Organism: Paraeggerthella hongkongensis. Proteins placed by automatic annotation (unreviewed entries).

Sub-pathway: dimethylallyl diphosphate from (2E)-4-hydroxy-3-methylbutenyl diphosphate
Step 1 of 1: 4-hydroxy-3-methylbut-2-enyl diphosphate reductase (EC 1.17.7.4). Genes: ispH (DMP08_02585, A0A3N0BKX1)
  isopentenyl diphosphate + 2 oxidized [2Fe-2S]-[ferredoxin] + H2O = (2E)-4-hydroxy-3-methylbut-2-enyl diphosphate + 2 reduced [2Fe-2S]-[ferredoxin] + 2 H(+) [RHEA:24488]
  dimethylallyl diphosphate + 2 oxidized [2Fe-2S]-[ferredoxin] + H2O = (2E)-4-hydroxy-3-methylbut-2-enyl diphosphate + 2 reduced [2Fe-2S]-[ferredoxin] + 2 H(+) [RHEA:24825]

Pathway: dimethylallyl diphosphate biosynthesis (isoprenoid biosynthesis) in Paraeggerthella hongkongensis.
